Target: Guca1a
Organism: Mus musculus (translated from human by orthology)
Identifier: P43081
Protein name: Guanylyl cyclase-activating protein 1

Regulation collected from pathway and interaction resources:
- Gucy2e (Retinal guanylyl cyclase 1) acts on Guca1a [HPRD, PhosphoPoint, Wang; PMID 9931003]